DUMP biosynthesis in Campylobacter massiliensis

Class: Pyrimidine metabolism. Proteins placed by automatic annotation (unreviewed entries).

Sub-pathway: dUMP from dCTP (dUTP route)
Step 1 of 2: dCTP deaminase (EC 3.5.4.13). Genes: dcd (H7R39_06315, A0A842J5F3)
  dCTP + H2O + H(+) = dUTP + NH4(+) [RHEA:22680]
